Carbohydrate metabolism > nucleotide sugar biosynthesis > GDP-L-fucose biosynthesis > salvage biosynthesis
Vanilla planifolia, MapMan bin assignment (PLAZA 5.0)

Identifier: 3.13.2.2
Parent bin: Carbohydrate metabolism > nucleotide sugar biosynthesis > GDP-L-fucose biosynthesis
Child terms with annotated genes: Carbohydrate metabolism > nucleotide sugar biosynthesis > GDP-L-fucose biosynthesis > salvage biosynthesis > bifunctional L-fucokinase and GDP-L-fucose pyrophosphorylase (1)

Carbohydrate metabolism > nucleotide sugar biosynthesis > GDP-L-fucose biosynthesis > salvage biosynthesis > bifunctional L-fucokinase and GDP-L-fucose pyrophosphorylase (1):
- HPP92_015094
